pyrimidine deoxyribonucleotides de novo biosynthesis I

Organism: Zea mays Ki3
Source: MaizeGDB_E2P2_Ki3 E2P2 pathway table (computationally predicted pathway/genome database)

Steps:
1. UDP + a reduced thioredoxin => dUDP + an oxidized thioredoxin + H2O (EC 1.17.4.1; UDPREDUCT-RXN)
   enzyme: ribonucleoside-diphosphate reductase, encoded by Zm00029ab079990, Zm00029ab285290, Zm00029ab294360, Zm00029ab391500, Zm00029ab396230
2. ATP + dUDP => ADP + dUTP (EC 2.7.4.6; DUDPKIN-RXN)
   no enzyme is linked to this step in the database
3. dUTP + H2O => H+ + dUMP + diphosphate (EC 3.6.1.23, 3.6.1.9; DUTP-PYROP-RXN)
   enzyme: dUTP diphosphatase, encoded by Zm00029ab053900
4. a 5,10-methylenetetrahydrofolate + dUMP => dTMP + a 7,8-dihydrofolate (EC 2.1.1.45; THYMIDYLATESYN-RXN)
   enzyme: thymidylate synthase, encoded by Zm00029ab116160, Zm00029ab175590
5. ATP + dTMP => ADP + dTDP (EC 2.7.4.12, 2.7.4.13, 2.7.4.9; DTMPKI-RXN)
   no enzyme is linked to this step in the database
6. ATP + dTDP => ADP + dTTP (EC 2.7.4.6; DTDPKIN-RXN)
   enzyme: nucleoside-diphosphate kinase, encoded by Zm00029ab024080, Zm00029ab083600, Zm00029ab189010, Zm00029ab311980, Zm00029ab337130, Zm00029ab360580, Zm00029ab428040
7. H2O + CTP => H+ + phosphate + CDP (EC 3.6.1.15; RXN-12195)
   enzyme: nucleoside-triphosphate phosphatase, encoded by Zm00029ab002850, Zm00029ab018760, Zm00029ab042560, Zm00029ab245670, Zm00029ab408750
8. CDP + a reduced thioredoxin => dCDP + an oxidized thioredoxin + H2O (EC 1.17.4.1; CDPREDUCT-RXN)
   no enzyme is linked to this step in the database
9. ATP + dCDP => ADP + dCTP (EC 2.7.4.6; DCDPKIN-RXN)
   enzyme: nucleoside-diphosphate kinase, encoded by Zm00029ab024080, Zm00029ab083600, Zm00029ab189010, Zm00029ab311980, Zm00029ab337130, Zm00029ab360580, Zm00029ab428040

Genes (20): Zm00029ab079990, Zm00029ab285290, Zm00029ab294360, Zm00029ab391500, Zm00029ab396230, Zm00029ab053900, Zm00029ab116160, Zm00029ab175590, Zm00029ab024080, Zm00029ab083600, Zm00029ab189010, Zm00029ab311980, Zm00029ab337130, Zm00029ab360580, Zm00029ab428040, Zm00029ab002850, Zm00029ab018760, Zm00029ab042560, Zm00029ab245670, Zm00029ab408750

Identifier: PWY-7184
Pathway class: Metabolic Clusters; Pyrimidine Deoxyribonucleotide De Novo Biosynthesis
Part of: superpathway of pyrimidine deoxyribonucleotides de novo biosynthesis (E. coli)
Evidence in the reference record: experimental

Summary (from the reference record of this pathway):
General Background Pyrimidine and purine nucleoside triphosphates are the activated precursors of DNA and RNA. The pyrimidine deoxyribonucleoside triphosphates dCTP and dTTP are incorporated into DNA while the ribonucleoside triphosphates CTP and UTP are incorporated into RNA. In addition, their diphosphates form activated derivatives of other molecules, such as UDP-α-D-glucose, CMP-3-deoxy-β-D-manno-octulosonate and dTDP-α-D-fucopyranose, for use in biosynthesis of polysaccharides, glycoproteins and phospholipids [PMID 9576794, 12369616, 16024685, 16669783]. In addition to de novo biosynthesis, salvage pathways reutilize exogenous free bases and nucleosides and some of the resulting pyrimidine nucleotides can enter the de novo biosynthesis pathways (see pyrimidine ribonucleosides salvage I, pyrimidine nucleobases salvage I and pyrimidine deoxyribonucleosides salvage). The de novo biosynthetic pathways consume relatively large amounts of high energy phosphate and reducing power, and thus organisms prefer to use salvage pathways when possible. However, the de novo biosynthetic pathways are necessary when exogenous precursors are limiting. In order to conserve resources, the de novo pathways are regulated both by allosteric enzymes and at the gene expression level. These essential, evolutionarily conserved biosynthetic and salvage pathways are found in both prokaryotes and eukaryotes. About This Pathway The pathway shown here illustrates the most common route in which pyrimidine ribonucleotides (CDP and UDP) are converted to their corresponding deoxyribonucleotides, and the DNA-specific thymine deoxyribonucleoside triphosphate dTTP is formed. It is found in archaea, bacteria, fungi, plants and animals. Deoxyribonucleotides are synthesized by reduction of ribonucleotides at the C2' position, which in this pathway is catalyzed by the rate-limiting enzyme EC 1.17.4.1, ribonucleoside-diphosphate reductase. Since this enzyme, which plays a central role in DNA replication and repair, can only perform the reduction of nucleoside-diphosphates, the conversion of the product of de novo biosynthesis, UMP, to a deoxyuridine form requires phosphorylation to UDP followed by reduction to dUDP. Likewise, reduction of the first cytidine-nucleotide that is formed de novo, CTP, to a deoxycytidine form requires dephosphorylation to CDP followed by reduction to dCDP. Formation of the DNA-specific end product dTTP requires reductive methylation of dUMP to dTMP by 5,10-methylenetetrahydropteroyl mono-L-glutamate catalyzed by thymidylate synthase, EC 2.1.1.45 (some organisms have an alternative enzyme, as described in pyrimidine deoxyribonucleotides de novo biosynthesis III). The enzyme only accepts the mono-phosphorylated form dUMP. Thus, the first deoxyuridine nucleotide that is formed, dUDP, needs to be converted to the monophosphate form before it can be reduced/methylated. This is achieved in two steps - phosphorylation to dUTP, followed by the removal of a diphosphate group, resulting in dUMP. Once dTMP is formed, two phosphorylations follow to form dTTP. The first step is catalyzed by the highly specific thymidylate kinase, while the second step is catalyzed by the broad substrate range enzyme nucleoside diphosphate kinase. In organisms that contain the enzyme dCTP deaminase (EC 3.5.4.13"), a second route forms dUMP from dCDP (see pyrimidine deoxyribonucleotides de novo biosynthesis II).
